RNA degradation - Epilithonimonas vandammei
KEGG pathway eva03018
Organism: Epilithonimonas vandammei (Prokaryotes > Bacteria > Bacteroidota > Epilithonimonas)
Derived from the reference map by orthology, which does not show that the pathway is active here.
Only part of this genome's gene assignments is listed here.
Class: Genetic Information Processing > Folding, sorting and degradation

Genes:
  pfkA (EIB75_05615): 6-phosphofructokinase 1 [K00850; EC 2.7.1.11]
  ppk1 (EIB75_12915): polyphosphate kinase [K00937; EC 2.7.4.1]
  dnaK (EIB75_12920): molecular chaperone DnaK [K04043]
  groL (EIB75_04660): chaperonin GroEL [K04077; EC 5.6.1.7]
  EIB75_04940: DEAD/DEAH box helicase [K11927; EC 5.6.2.7]
  rnr (EIB75_10905): ribonuclease R [K12573; EC 3.1.13.1]
  rny (EIB75_10430): ribonucrease Y [K18682; EC 3.1.-.-]
